Propanoate metabolism - Anoxybacillus sp. PDR2
KEGG pathway and00640
Organism: Anoxybacillus sp. PDR2 (Prokaryotes > Bacteria > Bacilli > Anoxybacillus)
Genes are placed on KEGG's reference pathway by orthology. The organism may not use every step.
Class: Metabolism > Carbohydrate metabolism

Propanoyl-CoA metabolism, propanoyl-CoA => succinyl-CoA (module M00741, partly present):
1) Propanoyl-CoA => (S)-Methylmalonyl-CoA. ATP + Propanoyl-CoA + HCO3- <=> ADP + Orthophosphate + (S)-Methylmalonyl-CoA (R01859, EC 6.4.1.3). Catalysed by propionyl-CoA carboxylase beta subunit: GRQ40_12465.
2) (S)-Methylmalonyl-CoA <=> (R)-Methylmalonyl-CoA. (R)-Methylmalonyl-CoA <=> (S)-Methylmalonyl-CoA (R02765, EC 5.1.99.1). Catalysed by methylmalonyl-CoA/ethylmalonyl-CoA epimerase: mce (GRQ40_12470).
3) (R)-Methylmalonyl-CoA <=> Succinyl-CoA (R00833, EC 5.4.99.2). Catalysed by methylmalonyl-CoA mutase: scpA (GRQ40_12530), GRQ40_12535.

Further reactions:
  Propanoyl-CoA <=> Propenoyl-CoA. Electron-transferring flavoprotein + Propanoyl-CoA <=> Reduced electron-transferring flavoprotein + Propenoyl-CoA (R04432, EC 1.3.8.1). Catalysed by butyryl-CoA dehydrogenase: GRQ40_17770.
  Propenoyl-CoA <=> 3-Hydroxypropionyl-CoA. 3-Hydroxypropionyl-CoA <=> Propenoyl-CoA + H2O (R03045, EC 4.2.1.17). Catalysed by enoyl-CoA hydratase: GRQ40_10645.
  3-Oxopropanoate => Acetyl-CoA. 3-Oxopropanoate + CoA + NAD+ <=> Acetyl-CoA + CO2 + NADH + H+ (R00705, EC 1.2.1.18, 1.2.1.27). Catalysed by malonate-semialdehyde dehydrogenase (acetylating) / methylmalonate-semialdehyde dehydrogenase: mmsA (GRQ40_07845), mmsA (GRQ40_11105).
  3-Oxopropanoate => Acetyl-CoA. 3-Oxopropanoate + CoA + NADP+ <=> Acetyl-CoA + CO2 + NADPH + H+ (R00706, EC 1.2.1.18). Catalysed by malonate-semialdehyde dehydrogenase (acetylating) / methylmalonate-semialdehyde dehydrogenase: mmsA.
  Oxaloacetate + Propanoyl-CoA <=> 2-Methylcitrate. 2-Methylcitrate + CoA <=> Propanoyl-CoA + Oxaloacetate + H2O (R00931, EC 2.3.3.5). Catalysed by 2-methylcitrate synthase: citZ (GRQ40_14510).
  2-Methylcitrate => (Z)-But-2-ene-1,2,3-tricarboxylate. 2-Methylcitrate <=> (Z)-But-2-ene-1,2,3-tricarboxylate + H2O (R04424, EC 4.2.1.79). Catalysed by 2-methylcitrate dehydratase: GRQ40_02835.
  (Z)-But-2-ene-1,2,3-tricarboxylate <=> (2S,3R)-3-Hydroxybutane-1,2,3-tricarboxylate. (2S,3R)-3-Hydroxybutane-1,2,3-tricarboxylate <=> (Z)-But-2-ene-1,2,3-tricarboxylate + H2O (R04425, EC 4.2.1.99). Catalysed by aconitate hydratase A / 2-methylisocitrate dehydratase: acnA (GRQ40_07435).
  (2S,3R)-3-Hydroxybutane-1,2,3-tricarboxylate <=> Succinate. (2S,3R)-3-Hydroxybutane-1,2,3-tricarboxylate <=> Pyruvate + Succinate (R00409, EC 4.1.3.30). Catalysed by isocitrate/methylisocitrate lyase: aceA (GRQ40_03845); methylisocitrate lyase: prpB (GRQ40_02830).
  Propanoyl-CoA <=> Propionyladenylate. Propionyladenylate + CoA <=> AMP + Propanoyl-CoA (R00926, EC 6.2.1.1). Catalysed by acetyl-CoA synthetase: GRQ40_14640, GRQ40_14690, acsA (GRQ40_14745).
  Propionyladenylate <=> Propanoate. ATP + Propanoate <=> Diphosphate + Propionyladenylate (R01354, EC 6.2.1.1). Catalysed by acetyl-CoA synthetase: GRQ40_14640, GRQ40_14690, acsA.
  Propanoyl phosphate <=> Propanoyl-CoA. Propanoyl-CoA + Orthophosphate <=> Propanoyl phosphate + CoA (R00921, EC 2.3.1.8). Catalysed by phosphate acetyltransferase: pta (GRQ40_17885).
  Thiamin diphosphate + 2-Oxobutanoate => 2-(alpha-Hydroxypropyl)thiamine diphosphate. 2-Oxobutanoate + Thiamin diphosphate <=> 2-(alpha-Hydroxypropyl)thiamine diphosphate + CO2 (R10996, EC 1.2.4.4). Catalysed by 2-oxoisovalerate dehydrogenase E1 component subunit alpha: pdhA (GRQ40_10585), GRQ40_12550; 2-oxoisovalerate dehydrogenase E1 component subunit beta: GRQ40_10580, GRQ40_12545.
  2-(alpha-Hydroxypropyl)thiamine diphosphate + Enzyme N6-(lipoyl)lysine <=> Enzyme N6-(S-propyldihydrolipoyl)lysine + Thiamin diphosphate (R10997, EC 1.2.4.4). Catalysed by 2-oxoisovalerate dehydrogenase E1 component subunit alpha: pdhA, GRQ40_12550; 2-oxoisovalerate dehydrogenase E1 component subunit beta: GRQ40_10580, GRQ40_12545.
  Enzyme N6-(S-propyldihydrolipoyl)lysine => Enzyme N6-(dihydrolipoyl)lysine + Propanoyl-CoA. Propanoyl-CoA + Enzyme N6-(dihydrolipoyl)lysine <=> CoA + Enzyme N6-(S-propyldihydrolipoyl)lysine (R10998, EC 2.3.1.168). Catalysed by 2-oxoisovalerate dehydrogenase E2 component (dihydrolipoyl transacylase): GRQ40_10575, GRQ40_12540.
  Enzyme N6-(dihydrolipoyl)lysine => Enzyme N6-(lipoyl)lysine. Enzyme N6-(dihydrolipoyl)lysine + NAD+ <=> Enzyme N6-(lipoyl)lysine + NADH + H+ (R07618, EC 1.8.1.4). Catalysed by dihydrolipoyl dehydrogenase: lpdA (GRQ40_04860), lpdA (GRQ40_05915), lpdA (GRQ40_10570), lpdA (GRQ40_12555).
  Propanoate <=> Propanoyl phosphate. ATP + Propanoate <=> ADP + Propanoyl phosphate (R01353, EC 2.7.2.1). Catalysed by acetate kinase: GRQ40_14650.
  beta-Alanine <=> 3-Oxopropanoate. beta-Alanine + 2-Oxoglutarate <=> 3-Oxopropanoate + L-Glutamate (R00908, EC 2.6.1.19). Catalysed by 4-aminobutyrate aminotransferase: GRQ40_07620.
  Acetyl-CoA => Malonyl-CoA. ATP + Acetyl-CoA + HCO3- <=> ADP + Orthophosphate + Malonyl-CoA (R00742, EC 6.4.1.2). Catalysed by acetyl-CoA carboxylase, biotin carboxylase subunit: GRQ40_09720, accC (GRQ40_12725); acetyl-CoA carboxylase carboxyl transferase subunit alpha: accA (GRQ40_14540); acetyl-CoA carboxylase carboxyl transferase subunit beta: GRQ40_14545; acetyl-CoA carboxylase biotin carboxyl carrier protein: GRQ40_09715, accB (GRQ40_12730).
  (S)-Methylmalonate semialdehyde => Propanoyl-CoA. (S)-Methylmalonate semialdehyde + CoA + NAD+ <=> Propanoyl-CoA + CO2 + NADH + H+ (R00935, EC 1.2.1.27). Catalysed by malonate-semialdehyde dehydrogenase (acetylating) / methylmalonate-semialdehyde dehydrogenase: mmsA.
  Succinate <=> Succinyl-CoA. ATP + Succinate + CoA <=> ADP + Orthophosphate + Succinyl-CoA (R00405, EC 6.2.1.5). Catalysed by succinyl-CoA synthetase alpha subunit: sucD (GRQ40_06615); succinyl-CoA synthetase beta subunit: sucC (GRQ40_06610).
  2-Hydroxybutanoic acid <=> 2-Oxobutanoate. 2-Hydroxybutanoic acid + NAD+ <=> 2-Oxobutanoate + NADH + H+ (R01000, EC 1.1.1.27). Catalysed by L-lactate dehydrogenase: GRQ40_13015.
  Glycerone phosphate => Methylglyoxal. Glycerone phosphate <=> Methylglyoxal + Orthophosphate (R01016, EC 4.2.3.3). Catalysed by methylglyoxal synthase: mgsA (GRQ40_11685).
  (S)-Lactaldehyde <=> Methylglyoxal. (S)-Lactaldehyde + NADP+ <=> Methylglyoxal + NADPH + H+ (R02260, EC 1.1.1.283). Catalysed by methylglyoxal/glyoxal reductase: GRQ40_03305, GRQ40_05155, GRQ40_10905.

Modules complete in this genome:
  Methylcitrate cycle (M00982)
